DTTP biosynthesis in Microthyrium microscopicum

Class: Pyrimidine metabolism. Proteins placed by automatic annotation (unreviewed entries).

Member: thymidylate synthase (EC 2.1.1.45). Genes: BT63DRAFT_382761 (A0A6A6UPP3)
  dUMP + (6R)-5,10-methylene-5,6,7,8-tetrahydrofolate = 7,8-dihydrofolate + dTMP [RHEA:12104]
